Carbohydrate-active enzymes of one genome, by CAZy family (locus or protein name [GenBank protein]).
Glycoside Hydrolases (GH) in 20 proteins; GlycosylTransferases (GT) in 1 proteins; Carbohydrate Esterases (CE) in 1 proteins

GH1 (6): STABA_v1c06080 [QGS51971.1]; STABA_v1c06260 (BglA) [QGS51987.1]; STABA_v1c02870 (BglA) [QGS51653.1]; STABA_v1c09220 [QGS52275.1]; STABA_v1c00440 (CelF) [QGS51411.1]; STABA_v1c01010 (CelF) [QGS51468.1]
GH13 (1): STABA_v1c04770 [QGS51840.1]
GH18 (2): STABA_v1c10560 [QGS52404.1]; STABA_v1c01610 (ChiA) [QGS51528.1]
GH31 (1): STABA_v1c01140 (XylS) [QGS51481.1]
GH32 (7): STABA_v1c06980 [QGS52057.1]; STABA_v1c09310 [QGS52284.1]; STABA_v1c08200 (LevB) [QGS52176.1]; STABA_v1c08000 [QGS52156.1]; STABA_v1c02170 [QGS51584.1]; STABA_v1c08190 (LevB) [QGS52175.1]; STABA_v1c08180 (LevB) [QGS52174.1]
GH38 (1): STABA_v1c09250 [QGS52278.1]
GH85 (1): STABA_v1c08230 [QGS52178.1]
GH170 (1): STABA_v1c02930 [QGS51659.1]
GTnc (1): STABA_v1c01820 (CpS) [QGS51549.1]
CE9 (1): STABA_v1c05460 (NagA) [QGS51909.1]

Together, these records describe Spiroplasma tabanidicola TAUS-1.